A KEGG organism pathway
Organism: Manis javanica (Malayan pangolin) (Eukaryotes > Animals > Mammals > Pholidota)
Genes are placed on KEGG's reference pathway by orthology. The organism may not use every step.

Reaction sequence 1:
(1) Palmitoyl-CoA => 3-Dehydrosphinganine. Palmitoyl-CoA + L-Serine <=> 3-Dehydrosphinganine + CoA + CO2 (R01281, EC 2.3.1.50). Catalysed by serine palmitoyltransferase: SPTLC3 (108388227), SPTLC2 (108391162), SPTLC1 (108396133).
(2) 3-Dehydrosphinganine => Sphinganine. Sphinganine + NADP+ <=> 3-Dehydrosphinganine + NADPH + H+ (R02978, EC 1.1.1.102). Catalysed by 3-dehydrosphinganine reductase: KDSR (108385221).
(3) Sphinganine => Dihydroceramide. Acyl-CoA + Sphinganine <=> CoA + Dihydroceramide (R06517, EC 2.3.1.291, 2.3.1.297, 2.3.1.298, 2.3.1.299). Catalysed by sphingoid base N-stearoyltransferase: CERS1 (108406026); sphingoid base N-palmitoyltransferase: CERS6 (108385188), CERS5 (108406540); very-long-chain ceramide synthase: CERS4 (108387090), CERS2 (108409468); very-long-chain ceramide synthase / ultra-long-chain ceramide synthase: CERS3 (108386501).
(4) Dihydroceramide => N-Acylsphingosine. Dihydroceramide + 2 Ferrocytochrome b5 + Oxygen + 2 H+ <=> N-Acylsphingosine + 2 Ferricytochrome b5 + 2 H2O (R06519, EC 1.14.19.17). Catalysed by sphingolipid 4-desaturase/C4-monooxygenase: DEGS2 (108400774), DEGS1 (108405657).
(5) N-Acylsphingosine => Sphingosine. N-Acylsphingosine + H2O <=> Fatty acid + Sphingosine (R01494, EC 3.5.1.23). Catalysed by alkaline ceramidase: ACER2 (108387905), ACER1 (108406197); acid ceramidase: ASAH1 (108396511); neutral ceramidase: 108396673.

Reaction sequence 2:
(1) N-Acylsphingosine => Glucosylceramide. UDP-glucose + N-Acylsphingosine <=> UDP + Glucosylceramide (R01497, EC 2.4.1.80). Catalysed by ceramide glucosyltransferase: UGCG (108397186).
(2) Glucosylceramide => Lactosylceramide. Glucosylceramide + UDP-alpha-D-galactose <=> Lactosylceramide + UDP (R03354, EC 2.4.1.274). Catalysed by beta-1,4-galactosyltransferase 6: B4GALT6 (108394376); beta-1,4-galactosyltransferase 5: B4GALT5 (108391984).

Reaction sequence 3:
(1) Sphingosine => Sphingosine 1-phosphate. Sphingosine + ATP <=> Sphingosine 1-phosphate + ADP (R01926, EC 2.7.1.91). Catalysed by sphingosine kinase: SPHK2 (108393157), SPHK1 (108398675).
(2) Sphingosine 1-phosphate => Ethanolamine phosphate. Sphingosine 1-phosphate <=> Ethanolamine phosphate + Hexadecenal (R06516, EC 4.1.2.27). Catalysed by sphinganine-1-phosphate aldolase: SGPL1 (108398007).

Reaction sequence 4:
(1) N-Acylsphingosine => Galactosylceramide. UDP-alpha-D-galactose + N-Acylsphingosine <=> UDP + Galactosylceramide (R01500, EC 2.4.1.47). Catalysed by ceramide galactosyltransferase: UGT8 (108409879).
(2) Galactosylceramide => Sulfatide. 3'-Phosphoadenylyl sulfate + Galactosylceramide <=> Adenosine 3',5'-bisphosphate + Sulfatide (R04017, EC 2.8.2.11). Catalysed by galactosylceramide sulfotransferase: GAL3ST1 (108396873).
(3) New starting compound: 1-Alkyl-2-acylglycerol => Galactosyl-1-alkyl-2-acylglycerol. 1-Alkyl-2-acylglycerol + UDP-alpha-D-galactose <=> Galactosyl-1-alkyl-2-acylglycerol + UDP (R10804, EC 2.4.1.47). Catalysed by ceramide galactosyltransferase: UGT8.
(4) Galactosyl-1-alkyl-2-acylglycerol => Seminolipid. 3'-Phosphoadenylyl sulfate + Galactosyl-1-alkyl-2-acylglycerol <=> Adenosine 3',5'-bisphosphate + Seminolipid (R10805, EC 2.8.2.11). Catalysed by galactosylceramide sulfotransferase: GAL3ST1.

Further reactions:
  Dihydroceramide => Sphinganine. Dihydroceramide + H2O <=> Fatty acid + Sphinganine (R06518, EC 3.5.1.23). Catalysed by dihydroceramidase: ACER3 (108395945); acid ceramidase: ASAH1; neutral ceramidase: 108396673.
  Sphinganine => Sphinganine 1-phosphate. ATP + Sphinganine <=> ADP + Sphinganine 1-phosphate (R02976, EC 2.7.1.91). Catalysed by sphingosine kinase: SPHK2, SPHK1.
  Sphinganine 1-phosphate => Ethanolamine phosphate. Sphinganine 1-phosphate <=> Ethanolamine phosphate + Hexadecanal (R02464, EC 4.1.2.27). Catalysed by sphinganine-1-phosphate aldolase: SGPL1.
  Sphinganine 1-phosphate => Sphinganine. Sphinganine 1-phosphate + H2O <=> Sphinganine + Orthophosphate (R06520, EC 3.1.3.4). Catalysed by phospholipid phosphatase: PLPP1 (108384186), PLPP2 (108391746), PLPP3 (108391870); sphingosine-1-phosphate phosphatase 1: SGPP1 (108395651); sphingosine-1-phosphate phosphotase 2: SGPP2 (108398001).
  Phytoceramide => Phytosphingosine. Phytoceramide + H2O <=> Fatty acid + Phytosphingosine (R06528, EC 3.5.1.23). Catalysed by acid ceramidase: ASAH1; neutral ceramidase: 108396673.
  N-Acylsphingosine => Ceramide 1-phosphate. ATP + N-Acylsphingosine <=> ADP + Ceramide 1-phosphate (R01495, EC 2.7.1.138). Catalysed by ceramide kinase: CERK (108406723).
  Ceramide 1-phosphate => N-Acylsphingosine. Ceramide 1-phosphate + H2O <=> N-Acylsphingosine + Orthophosphate (R06522, EC 3.1.3.4). Catalysed by phospholipid phosphatase: PLPP1, PLPP2, PLPP3; sphingosine-1-phosphate phosphatase 1: SGPP1; sphingosine-1-phosphate phosphotase 2: SGPP2.
  Galactosylceramide => N-Acylsphingosine. Galactosylceramide + H2O <=> D-Galactose + N-Acylsphingosine (R03617, EC 3.2.1.46). Catalysed by galactosylceramidase: GALC (108396143).
  Sphingomyelin => N-Acylsphingosine. Sphingomyelin + H2O <=> N-Acylsphingosine + Choline phosphate (R02541, EC 3.1.4.12). Catalysed by sphingomyelin phosphodiesterase: SMPD1 (108408097); sphingomyelin phosphodiesterase 2: SMPD2 (108397549); sphingomyelin phosphodiesterase 3: SMPD3 (108391632); sphingomyelin phosphodiesterase 4: SMPD4 (108408984); ectonucleotide pyrophosphatase/phosphodiesterase family member 7: ENPP7 (108387935), 108406663.
  N-Acylsphingosine <=> Sphingomyelin. N-Acylsphingosine + Phosphatidylcholine <=> Sphingomyelin + 1,2-Diacyl-sn-glycerol (R08969, EC 2.7.8.27). Catalysed by sphingomyelin synthase / ceramide phosphoethanolamine synthase / phosphatidylethanolamine phospholipase C: SGMS1 (108396674), SGMS2 (108401174).
  N-Acylsphingosine => Ceramide phosphoethanolamine. Phosphatidylethanolamine + N-Acylsphingosine <=> Ceramide phosphoethanolamine + 1,2-Diacyl-sn-glycerol (R13541, EC 2.7.8.48). Catalysed by sphingomyelin synthase / ceramide phosphoethanolamine synthase / phosphatidylethanolamine phospholipase C: SGMS1, SGMS2; ceramide phosphoethanolamine synthase / phosphatidylethanolamine phospholipase C: SAMD8 (108393311).
  Digalactosylceramide => Galactosylceramide. Digalactosylceramide + H2O <=> Galactosylceramide + D-Galactose (R04019, EC 3.2.1.22). Catalysed by alpha-galactosidase: GLA (108397851).
  Sulfatide => Galactosylceramide. Sulfatide + H2O <=> Galactosylceramide + Sulfate (R04856, EC 3.1.6.8). Catalysed by arylsulfatase A: ARSA (108407879).
  Digalactosylceramide => Digalactosylceramide sulfate. 3'-Phosphoadenylyl sulfate + Digalactosylceramide <=> Adenosine 3',5'-bisphosphate + Digalactosylceramide sulfate (R05105, EC 2.8.2.11). Catalysed by galactosylceramide sulfotransferase: GAL3ST1.
  Sphingosine => N-Acylsphingosine. Acyl-CoA + Sphingosine <=> CoA + N-Acylsphingosine (R01496, EC 2.3.1.291, 2.3.1.297, 2.3.1.298, 2.3.1.299). Catalysed by sphingoid base N-stearoyltransferase: CERS1; sphingoid base N-palmitoyltransferase: CERS6, CERS5; very-long-chain ceramide synthase: CERS4, CERS2; very-long-chain ceramide synthase / ultra-long-chain ceramide synthase: CERS3.
  Sphingosine => Psychosine. UDP-alpha-D-galactose + Sphingosine <=> UDP + Psychosine (R01928, EC 2.4.1.47). Catalysed by ceramide galactosyltransferase: UGT8.
  Psychosine => Sphingosine. Psychosine + H2O <=> D-Galactose + Sphingosine (R13179, EC 3.2.1.46). Catalysed by galactosylceramidase: GALC.
  Glucosylceramide => N-Acylsphingosine. Glucosylceramide + H2O <=> D-Glucose + N-Acylsphingosine (R01498, EC 3.2.1.45). Catalysed by glucosylceramidase: GBA1 (108407286); non-lysosomal glucosylceramidase: GBA2 (108407098).
  Lactosylceramide => Glucosylceramide. Lactosylceramide + H2O <=> Glucosylceramide + D-Galactose (R03355, EC 3.2.1.23). Catalysed by beta-galactosidase: GLB1 (108406783).
  Lactosylceramide => Lactosylceramide sulfate. 3'-Phosphoadenylyl sulfate + Lactosylceramide <=> Adenosine 3',5'-bisphosphate + Lactosylceramide sulfate (R12960, EC 2.8.2.11). Catalysed by galactosylceramide sulfotransferase: GAL3ST1.
  Lactosylceramide sulfate => Lactosylceramide. Lactosylceramide sulfate + H2O <=> Lactosylceramide + Sulfate (R12961, EC 3.1.6.8). Catalysed by arylsulfatase A: ARSA.
  Lactosylceramide sulfate => Gangliotriaosylceramide-II3 sulfate. UDP-N-acetyl-D-galactosamine + Lactosylceramide sulfate <=> UDP + Gangliotriaosylceramide-II3 sulfate (R12962, EC 2.4.1.92). Catalysed by (N-Acetylneuraminyl)-galactosylglucosylceramide N-acetylgalactosaminyltransferase: B4GALNT1 (108409979).
  Gangliotriaosylceramide-II3 sulfate => Lactosylceramide sulfate. Gangliotriaosylceramide-II3 sulfate + H2O <=> Lactosylceramide sulfate + N-Acetyl-D-galactosamine (R12963, EC 3.2.1.52). Catalysed by hexosaminidase: HEXB (108389217), HEXA (108396906).
  Sphingosine 1-phosphate => Sphingosine. Sphingosine 1-phosphate + H2O <=> Sphingosine + Orthophosphate (R06521, EC 3.1.3.4). Catalysed by phospholipid phosphatase: PLPP1, PLPP2, PLPP3; sphingosine-1-phosphate phosphatase 1: SGPP1; sphingosine-1-phosphate phosphotase 2: SGPP2.
  GM4 => Galactosylceramide. Galactosylceramide + N-Acetylneuraminate <=> GM4 + H2O (R04018, EC 3.2.1.18). Catalysed by sialidase-1: NEU1 (108400842); sialidase-2/3/4: NEU2 (108385697), NEU4 (108388596), NEU3 (108404257).
  Globoside => alpha-D-Galactosyl-(1->4)-beta-D-galactosyl-(1->4)-beta-D-glucosyl-(1<->1)-ceramide. alpha-D-Galactosyl-(1->4)-beta-D-galactosyl-(1->4)-beta-D-glucosyl-(1<->1)-ceramide + N-Acetyl-D-galactosamine <=> Globoside + H2O (R04184, EC 3.2.1.52). Catalysed by hexosaminidase: HEXB, HEXA.
  alpha-D-Galactosyl-(1->4)-beta-D-galactosyl-(1->4)-beta-D-glucosyl-(1<->1)-ceramide => Lactosylceramide. alpha-D-Galactosyl-(1->4)-beta-D-galactosyl-(1->4)-beta-D-glucosyl-(1<->1)-ceramide + H2O <=> D-Galactose + Lactosylceramide (R03618, EC 3.2.1.22). Catalysed by alpha-galactosidase: GLA.
  D-Galactosyl-N-acetyl-D-galactosaminyl-(N-acetylneuraminyl)-D-galactosyl-D-glucosylceramide => N-Acetyl-D-galactosaminyl-(N-acetylneuraminyl)-D-galactosyl-D-glucosylceramide. D-Galactosyl-N-acetyl-D-galactosaminyl-(N-acetylneuraminyl)-D-galactosyl-D-glucosylceramide + H2O <=> N-Acetyl-D-galactosaminyl-(N-acetylneuraminyl)-D-galactosyl-D-glucosylceramide + D-Galactose (R04633, EC 3.2.1.23). Catalysed by beta-galactosidase: GLB1.
  N-Acetyl-D-galactosaminyl-(N-acetylneuraminyl)-D-galactosyl-D-glucosylceramide => GM3. N-Acetyl-D-galactosaminyl-(N-acetylneuraminyl)-D-galactosyl-D-glucosylceramide + H2O <=> GM3 + N-Acetyl-D-galactosamine (R04586, EC 3.2.1.52). Catalysed by hexosaminidase: HEXB, HEXA.
  GM3 => Lactosylceramide. Lactosylceramide + N-Acetylneuraminate <=> GM3 + H2O (R03491, EC 3.2.1.18). Catalysed by sialidase-1: NEU1; sialidase-2/3/4: NEU2, NEU4, NEU3.
  GA1 => GA2. GA1 + H2O <=> GA2 + D-Galactose (R05112, EC 3.2.1.23). Catalysed by beta-galactosidase: GLB1.
  GA2 => Lactosylceramide. GA2 + H2O <=> Lactosylceramide + N-Acetyl-D-galactosamine (R03492, EC 3.2.1.52). Catalysed by hexosaminidase: HEXB, HEXA.
  D-Glucosylsphingosine => Sphingosine. D-Glucosylsphingosine + H2O <=> D-Glucose + Sphingosine (R13178, EC 3.2.1.45). Catalysed by glucosylceramidase: GBA1; non-lysosomal glucosylceramidase: GBA2.

Other genes on the map:
  PSAPL1 (108392581): proactivator polypeptide-like 1 [K12382]
  PSAP (108406262): prosaposin isoform X1 [K12382]
  GM2A (108391707): ganglioside GM2 activator [K12383]

Name of this pathway: Sphingolipid metabolism - Manis javanica (Malayan pangolin)
KEGG pathway mjv00600
Class: Metabolism > Lipid metabolism

Modules complete in this genome:
  Lactosylceramide biosynthesis (M00066)
  Sphingosine biosynthesis (M00099)
  Sphingosine degradation (M00100)
  Sulfoglycolipids biosynthesis, ceramide/1-alkyl-2-acylglycerol => sulfatide/seminolipid (M00067)
  Ceramide biosynthesis (M00094)
